# Valine, leucine and isoleucine degradation - Methyloceanibacter caenitepidi
KEGG pathway mcg00280
Organism: Methyloceanibacter caenitepidi (Prokaryotes > Bacteria > Alphaproteobacteria > Methyloceanibacter)
Projected from a reference pathway through KEGG orthologs, so not all of it need apply to this organism.
Only part of this genome's gene assignments is listed here.
Class: Metabolism > Amino acid metabolism

Propanoyl-CoA metabolism, propanoyl-CoA => succinyl-CoA (module M00741, partly present):
1) Propanoyl-CoA => (S)-Methylmalonyl-CoA. ATP + Propanoyl-CoA + HCO3- <=> ADP + Orthophosphate + (S)-Methylmalonyl-CoA (R01859, EC 6.4.1.3). Catalysed by propionyl-CoA carboxylase alpha subunit: GL4_2263; propionyl-CoA carboxylase beta subunit: GL4_2276.
2) (S)-Methylmalonyl-CoA <=> (R)-Methylmalonyl-CoA. (R)-Methylmalonyl-CoA <=> (S)-Methylmalonyl-CoA (R02765, EC 5.1.99.1). Catalysed by methylmalonyl-CoA/ethylmalonyl-CoA epimerase: GL4_2084.
3) (R)-Methylmalonyl-CoA <=> Succinyl-CoA. Reaction R00833.

Further reactions:
- L-Leucine <=> 4-Methyl-2-oxopentanoate. L-Leucine + 2-Oxoglutarate <=> 4-Methyl-2-oxopentanoate + L-Glutamate (R01090, EC 2.6.1.42). Catalysed by branched-chain amino acid aminotransferase: GL4_2687.
- Enzyme N6-(dihydrolipoyl)lysine => Enzyme N6-(lipoyl)lysine. Enzyme N6-(dihydrolipoyl)lysine + NAD+ <=> Enzyme N6-(lipoyl)lysine + NADH + H+ (R07618, EC 1.8.1.4). Catalysed by dihydrolipoyl dehydrogenase: GL4_2138.
- 2-Methylbut-2-enoyl-CoA => (2S,3S)-3-Hydroxy-2-methylbutanoyl-CoA. (2S,3S)-3-Hydroxy-2-methylbutanoyl-CoA <=> 2-Methylbut-2-enoyl-CoA + H2O (R04204, EC 4.2.1.17). Catalysed by enoyl-CoA hydratase: GL4_0685; 3-hydroxyacyl-CoA dehydrogenase / enoyl-CoA hydratase / 3-hydroxybutyryl-CoA epimerase: GL4_1718.
- (2S,3S)-3-Hydroxy-2-methylbutanoyl-CoA <=> 2-Methylacetoacetyl-CoA. (2S,3S)-3-Hydroxy-2-methylbutanoyl-CoA + NAD+ <=> 2-Methylacetoacetyl-CoA + NADH + H+ (R04203, EC 1.1.1.35). Catalysed by 3-hydroxyacyl-CoA dehydrogenase / enoyl-CoA hydratase / 3-hydroxybutyryl-CoA epimerase: GL4_1718.
- 2-Methylprop-2-enoyl-CoA => (S)-3-Hydroxyisobutyryl-CoA. 2-Methylprop-2-enoyl-CoA + H2O <=> (S)-3-Hydroxyisobutyryl-CoA (R04224, EC 4.2.1.17). Catalysed by enoyl-CoA hydratase: GL4_0685; 3-hydroxyacyl-CoA dehydrogenase / enoyl-CoA hydratase / 3-hydroxybutyryl-CoA epimerase: GL4_1718.
- 3-Methylcrotonyl-CoA <=> 3-Hydroxyisovaleryl-CoA. 3-Hydroxyisovaleryl-CoA <=> 3-Methylcrotonyl-CoA + H2O (R04137, EC 4.2.1.17). Catalysed by enoyl-CoA hydratase: GL4_0685; 3-hydroxyacyl-CoA dehydrogenase / enoyl-CoA hydratase / 3-hydroxybutyryl-CoA epimerase: GL4_1718.
- L-Valine <=> 3-Methyl-2-oxobutanoic acid. L-Valine + 2-Oxoglutarate <=> 3-Methyl-2-oxobutanoic acid + L-Glutamate (R01214, EC 2.6.1.42). Catalysed by branched-chain amino acid aminotransferase: GL4_2687.
- L-Isoleucine <=> (S)-3-Methyl-2-oxopentanoic acid. L-Isoleucine + 2-Oxoglutarate <=> (S)-3-Methyl-2-oxopentanoic acid + L-Glutamate (R02199, EC 2.6.1.42). Catalysed by branched-chain amino acid aminotransferase: GL4_2687.
